UDP-alpha-D-glucuronate biosynthesis in Cellulomonas soli

Class: Nucleotide-sugar biosynthesis. Proteins placed by automatic annotation (unreviewed entries).

Sub-pathway: UDP-alpha-D-glucuronate from UDP-alpha-D-glucose
Step 1 of 1: UDP-glucose 6-dehydrogenase (EC 1.1.1.22). Genes: CSO01_16210 (A0A512PCL5), CSO01_30830 (A0A512PGN5)
  UDP-alpha-D-glucose + 2 NAD(+) + H2O = UDP-alpha-D-glucuronate + 2 NADH + 3 H(+) [RHEA:23596]
